One subsystem of EMBL GEMs Arcticibacter svalbardensis MN12 7, a genome-scale metabolic model of Arcticibacter svalbardensis MN12 7: 8 reactions and 6 genes.
The model file names no subsystems; reactions are grouped by the subsystem or pathway that their identifiers have in BiGG, VMH, KEGG or MetaCyc, so a group may be only a fragment of its pathway.

1. Dihydroxy acid dehydratase  2 3 dihydroxy 3 methylpentanoate
   (R)-2,3-Dihydroxy-3-methylpentanoate -> H2O + R 2 Oxo 3 methylpentanoate  (cytosol)
   Genes: WP_040300289.1

2. Isoleucine dehydrogenase, EC 1.4.1.20, 1.4.1.9
   H2O + L-Isoleucine + NAD+ <-> H+ + NADH + Ammonium + R 2 Oxo 3 methylpentanoate  (cytosol)
   Genes: WP_040300455.1

3. Gamma glutamyltransferase, EC 3.4.19, 3.4.19.13
   Reduced glutathione + H2O <-> Cys-Gly + L-Glutamate  (extracellular space)
   Genes: WP_040299321.1

4. Imidazole glycerol 3 phosphate synthase, EC 2.4.2.-, 4.1.3.-, 4.3.2.
   L-Glutamine + 5-[(5-phospho-1-deoxyribulos-1-ylamino)methylideneamino]-1-(5-phosphoribosyl)imidazole-4-carboxamide -> 5-Amino-1-(5-Phospho-D-ribosyl)imidazole-4-carboxamide + D-erythro-1-(Imidazol-4-yl)glycerol 3-phosphate + L-Glutamate + 2 H+  (cytosol)
   Genes: WP_016196255.1

5. O succinylhomoserine lyase  methanethiol, EC 4.2.99.9
   O-Succinyl-L-homoserine + Methanethiol -> H+ + L-Methionine + Succinate  (cytosol)

6. L methionine S oxide reductase  H2O2
   Hydrogen peroxide + L-Methionine -> H2O + L Methionine S oxide  (cytosol)
   Genes: WP_016195297.1

7. L methionine S oxide reductase  trdrd, EC 1.8.4.13, 1.8.4.14
   Reduced thioredoxin + L Methionine S oxide -> H2O + L-Methionine + Oxidized thioredoxin  (cytosol)
   Genes: WP_016195297.1

8. Tryptophanase  L cysteine, EC 4.4.1.1, 4.4.1.28, 4.4.1.8
   L-Cysteine + H2O -> H+ + Hydrogen sulfide + Ammonium + Pyruvate  (cytosol)
   Genes: WP_016195847.1

Genes: WP_040300289.1, WP_040299321.1, WP_016196255.1, WP_040300455.1, WP_016195297.1, WP_016195847.1

Subsystem: Amino acids and related molecules